# Staphylococcus gallinarum FCW1

Carbohydrate-active enzymes of this genome, by CAZy family (locus or protein name [GenBank protein]).
Taxonomy ID: 1293
Lineage: cellular organisms; Bacteria; Bacillati; Bacillota; Bacilli; Caryophanales; Staphylococcaceae; Staphylococcus
Glycoside Hydrolases (GH) in 20 proteins; GlycosylTransferases (GT) in 24 proteins; Carbohydrate Esterases (CE) in 2 proteins; Carbohydrate-Binding Modules (CBM) in 4 proteins

GH1
  K3U27_00440 [UEH00829.1]
  K3U27_08265 [UEG99715.1]
  K3U27_08270 (AscB) [UEG99716.1]
  K3U27_08750 [UEG99806.1]
GH2
  K3U27_08420 (UidA) [UEG99743.1]
GH4
  K3U27_11775 [UEH00381.1]
GH13
  K3U27_05020 [UEH01707.1]
  K3U27_12220 (TreC) [UEH00468.1]
GH25
  K3U27_11825 [UEH00391.1]
GH32
  K3U27_12365 [UEH00496.1]
GH43
  K3U27_12340 [UEH00491.1]
GH73
  K3U27_09310 [UEG99915.1]
  K3U27_01830 [UEH01095.1]
  K3U27_06385 [UEH01973.1]
  K3U27_02840 [UEH01283.1]
GH170
  K3U27_09265 [UEG99906.1]
GHnc
  K3U27_11205 [UEH00272.1]
  K3U27_10170 [UEH00080.1]
  K3U27_12970 [UEH00612.1]
  K3U27_08685 [UEG99794.1]
GT1
  K3U27_10795 [UEH00197.1]
GT2
  K3U27_10195 [UEH00085.1]
  K3U27_07485 [UEG99566.1]
  K3U27_08170 [UEG99696.1]
  K3U27_00905 [UEH00917.1]
  K3U27_10675 [UEH00177.1]
  K3U27_01220 [UEH00976.1]
  K3U27_03350 [UEH01382.1]
GT4
  K3U27_05835 [UEH01863.1]
  K3U27_07630 [UEG99592.1]
  K3U27_04820 (BshA) [UEH01669.1]
  K3U27_00235 [UEH00791.1]
  K3U27_13655 (GtfA) [UEH00732.1]
  K3U27_09005 [UEG99856.1]
GT8
  K3U27_13650 (GtfB) [UEH00731.1]
GT26
  K3U27_00885 [UEH00913.1]
GT28
  K3U27_02690 [UEH01255.1]
  K3U27_04645 [UEH01635.1]
GT51
  K3U27_12755 (SgtB) [UEH00571.1]
  K3U27_06185 [UEH01933.1]
  K3U27_04780 [UEH01661.1]
GT119
  K3U27_12915 [UEH00601.1]
  K3U27_03155 [UEH01345.1]
  K3U27_11750 [UEH00376.1]
CE9
  K3U27_01205 (NagA) [UEH00973.1]
CEnc
  K3U27_00285 [UEH00799.1]
CBM50
  K3U27_04920 [UEH01689.1]
CBM50+CBM50
  K3U27_01480 [UEH01027.1]
  K3U27_01010 [UEH00938.1]
CBM50+CBM50+CBM50
  K3U27_12165 [UEH00458.1]